7,8-dihydroneopterin triphosphate biosynthesis in Stutzerimonas kirkiae

Class: Cofactor biosynthesis. Proteins placed by automatic annotation (unreviewed entries).

Sub-pathway: 7,8-dihydroneopterin triphosphate from GTP
Step 1 of 1: GTP cyclohydrolase I (EC 3.5.4.16). Genes: folE2 (DNJ96_02055, A0A4Q9REB5), folE (DNJ96_03920, A0A4Q9REH4)
  GTP + H2O = 7,8-dihydroneopterin 3'-triphosphate + formate + H(+) [RHEA:17473]
